Organism: Ancylomarina euxina. Proteins placed by automatic annotation (unreviewed entries).

Sub-pathway: D-alanine from L-alanine
Step 1 of 1: alanine racemase (EC 5.1.1.1). Genes: alr (DWB61_06885, A0A425Y2W8), DWB61_03995 (A0A425Y5E4)
  L-alanine = D-alanine [RHEA:20249]

Pathway: D-alanine biosynthesis (amino-acid biosynthesis) in Ancylomarina euxina.
